One subsystem of Cricetulus griseus_GCF_000223135.1.seed (wupeng1998/PEAR), a genome-scale metabolic model of Cricetulus griseus: 3 reactions.
The model file names no subsystems; reactions are grouped by the subsystem or pathway that their identifiers have in BiGG, VMH, KEGG or MetaCyc, so a group may be only a fragment of its pathway.

reaction | equation | compartment | EC | gene rule | PMID
RXN-9277 | NADPH + O2 + H+ + 3-Octaprenyl-4-hydroxybenzoate → 3,4-dihydroxy-5-all-trans-octaprenylbenzoate + H2O + NADP | cytosol | 1.14.13.- | - | -
3-octaprenyl-4,5-dihydroxybenzoate methyltransferase | S-Adenosyl-L-methionine + 3,4-dihydroxy-5-all-trans-octaprenylbenzoate → S-Adenosyl-homocysteine + H+ + 3-(3,7,11,15,19,23-octamethyltetracosa-2,6,10,14,18,22-hexaenyl) -4-hydroxy-5-methoxy-benzoic acid | cytosol | 2.1.1.114 | - | -
RXN-9283 | 3-(3,7,11,15,19,23-octamethyltetracosa-2,6,10,14,18,22-hexaenyl) -4-hydroxy-5-methoxy-benzoic acid + H+ → 2-Octaprenyl-6-methoxyphenol + CO2 | cytosol | 4.1.1.- | - | -

Subsystem: ubiquinol-8 biosynthesis (eukaryotic)